Lipoprotein biosynthesis (signal peptide cleavage) in Bradyrhizobium uaiense

Class: Protein modification. Proteins placed by automatic annotation (unreviewed entries).

Other members. Genes: lspA (FNJ47_36630, A0A6P1BRN5)
